Pantothenate/CoA biosynthesis in Companilactobacillus alimentarius DSM 20249

Genome GCF_002849895.1 (Bacilli); 4 of 13 orthologous groups present.

- CoaA, Pantothenate kinase (COG1072; EC 2.7.1.33): LA20249_RS08900 (WP_057738953.1, 308 aa)
  (R)-pantothenate + ATP = (R)-4'-phosphopantothenate + ADP + H(+)
- CoaBC, Phosphopantothenoylcysteine synthetase (COG0452; EC 4.1.1.36;EC 6.3.2.5): LA20249_RS00795 (WP_057737847.1, 398 aa)
  N-[(R)-4-phosphopantothenoyl]-L-cysteine + H(+) = (R)-4'-phosphopantetheine + CO2; (R)-4'-phosphopantothenate + L-cysteine + CTP = N-[(R)-4-phosphopantothenoyl]-L-cysteine + CMP + diphosphate + H(+)
- CoaD, Phosphopantetheine adenylyltransferase (COG0669; EC 2.7.7.3): LA20249_RS01830 (WP_057739326.1, 163 aa)
  (R)-4'-phosphopantetheine + ATP + H(+) = 3'-dephospho-CoA + diphosphate
- CoaE, Dephospho-CoA kinase (COG0237; EC 2.7.1.24): LA20249_RS04400 (WP_057740377.1, 197 aa)
  3'-dephospho-CoA + ATP = ADP + CoA + H(+)
Not found in this genome: PanB (COG0413), PanE (COG1893), PanD (COG0853), GadA (COG0076), PanC (COG0414), aPPS (COG1701), PanK (COG5146), PoK (COG1829), CAB4 (COG1019)
